AGORA2 Carnobacterium maltaricum ATCC 35586: Glycine, serine, alanine, and threonine metabolism
Organism: Carnobacterium maltaricum ATCC 35586
14 reactions and 14 genes.
Reactions are grouped by the subsystem they have in other AGORA2 strains.

1. aspartate kinase, irreversible
   L-aspartate + ATP -> 4-Phospho-L-aspartate + ADP  (cytoplasm)
   Genes: KQG_RS0111560 or KQG_RS0103715

2. aspartate-semialdehyde dehydrogenase, EC 1.2.1.11
   L-Aspartate 4-semialdehyde + Nicotinamide adenine dinucleotide phosphate + hydrogenphosphate <-> 4-Phospho-L-aspartate + proton + Nicotinamide adenine dinucleotide phosphate - reduced  (cytoplasm)
   Genes: KQG_RS0100050
   MetaNetX MNXR832

3. glycine cleavage complex, EC 2.1.2.10
   S-Aminomethyldihydrolipoylprotein + 5,6,7,8-Tetrahydrofolate -> Dihydrolipolprotein + 5,10-Methylenetetrahydrofolate + Ammonium  (cytoplasm)
   Genes: KQG_RS0104625 and unknown gene
   MetaNetX MNXR82977

4. glycine-cleavage complex, EC 1.8.1.4
   Dihydrolipolprotein + Nicotinamide adenine dinucleotide -> proton + Lipoylprotein + Nicotinamide adenine dinucleotide - reduced  (cytoplasm)
   Genes: (unknown gene and KQG_RS0104625) or (unknown gene and KQG_RS0104625 and unknown gene)
   MetaNetX MNXR2572

5. Glycine Hydroxymethyltransferase, Reversible, EC 2.1.2.1
   L-serine + 5,6,7,8-Tetrahydrofolate <-> Glycine + Water + 5,10-Methylenetetrahydrofolate  (cytoplasm)
   Genes: KQG_RS0115355
   Rhea 15484; KEGG R00945; MetaNetX MNXR100142

6. homoserine dehydrogenase (NADH), EC 1.1.1.3
   L-homoserine + Nicotinamide adenine dinucleotide <-> L-Aspartate 4-semialdehyde + proton + Nicotinamide adenine dinucleotide - reduced  (cytoplasm)
   Genes: KQG_RS0103675
   MetaNetX MNXR3044

7. homoserine dehydrogenase (NADPH), EC 1.1.1.3
   L-homoserine + Nicotinamide adenine dinucleotide phosphate <-> L-Aspartate 4-semialdehyde + proton + Nicotinamide adenine dinucleotide phosphate - reduced  (cytoplasm)
   Genes: KQG_RS0103675
   MetaNetX MNXR3045

8. homoserine kinase, EC 2.7.1.39
   ATP + L-homoserine -> ADP + proton + O-phosphonato-L-homoserine(2-)  (cytoplasm)
   Genes: KQG_RS0103680
   Rhea 13988; KEGG R01771; MetaNetX MNXR100737

9. Threonine Synthase, EC 4.2.3.1
   Water + O-phosphonato-L-homoserine(2-) -> hydrogenphosphate + L-threonine  (cytoplasm)
   Genes: KQG_RS0117170
   KEGG R01466; MetaNetX MNXR104846

10. L-Threonine Deaminase, EC 4.3.1.19
   L-threonine -> 2-Oxobutanoate + Ammonium  (cytoplasm)
   Genes: KQG_RS0108550
   KEGG R00996; MetaNetX MNXR104714

11. 3-Phospho-D-glycerateNAD+ 2-oxidoreductase, EC 1.1.1.95
   3-Phospho-D-glycerate + Nicotinamide adenine dinucleotide <-> 3-phosphonatooxypyruvate(3-) + proton + Nicotinamide adenine dinucleotide - reduced  (cytoplasm)
   Genes: KQG_RS0101735 or KQG_RS0104280
   MetaNetX MNXR4184

12. Phosphoserine Transaminase, EC 2.6.1.52
   3-phosphonatooxypyruvate(3-) + L-glutamate -> 2-Oxoglutarate + O-Phospho-L-serine  (cytoplasm)
   Genes: KQG_RS0104275
   Rhea 14332; KEGG R04173; MetaNetX MNXR103225

13. Phosphoserine Phosphatase (L-Serine), EC 3.1.3.3
   Water + O-Phospho-L-serine -> hydrogenphosphate + L-serine  (cytoplasm)
   Genes: KQG_RS0101550
   Rhea 21211; KEGG R00582; MetaNetX MNXR103260

14. serine-pyruvate aminotransferase, EC 2.6.1.51
   Pyruvate + L-serine <-> L-alanine + 3-hydroxypyruvate  (cytoplasm)
   Genes: KQG_RS0113590 and KQG_RS0113590
   KEGG R00585; MetaNetX MNXR104504